Peptidoglycan biosynthesis in Acinetobacter qingfengensis

Class: Cell wall biogenesis. Proteins placed by automatic annotation (unreviewed entries).

Member: D-alanine--D-alanine ligase (EC 6.3.2.4). Genes: ddl (BJI46_06960, A0A1E7QWI5)
  2 D-alanine + ATP = D-alanyl-D-alanine + ADP + phosphate + H(+) [RHEA:11224]
Member: UDP-N-acetylmuramate dehydrogenase (EC 1.3.1.98). Genes: murB (BJI46_10105, A0A1E7RDS9)
  UDP-N-acetyl-alpha-D-muramate + NADP(+) = UDP-N-acetyl-3-O-(1-carboxyvinyl)-alpha-D-glucosamine + NADPH + H(+) [RHEA:12248]
Member: glutamate racemase (EC 5.1.1.3). Genes: murI (BJI46_05225, A0A1E7R1D9)
  L-glutamate = D-glutamate [RHEA:12813]
Member: UDP-N-acetylmuramoyl-L-alanine--D-glutamate ligase (EC 6.3.2.9). Genes: murD (BJI46_06835, A0A1E7QWG2)
  UDP-N-acetyl-alpha-D-muramoyl-L-alanine + D-glutamate + ATP = UDP-N-acetyl-alpha-D-muramoyl-L-alanyl-D-glutamate + ADP + phosphate + H(+) [RHEA:16429]
Member: UDP-N-acetylglucosamine 1-carboxyvinyltransferase (EC 2.5.1.7). Genes: murA (BJI46_11210, A0A1E7RCJ8)
  phosphoenolpyruvate + UDP-N-acetyl-alpha-D-glucosamine = UDP-N-acetyl-3-O-(1-carboxyvinyl)-alpha-D-glucosamine + phosphate [RHEA:18681]
Member: UDP-N-acetylmuramate--L-alanine ligase (EC 6.3.2.8). Genes: murC (BJI46_06965, A0A1E7QWK3)
  UDP-N-acetyl-alpha-D-muramate + L-alanine + ATP = UDP-N-acetyl-alpha-D-muramoyl-L-alanine + ADP + phosphate + H(+) [RHEA:23372]
Member: UDP-N-acetylmuramoyl-L-alanyl-D-glutamate--2,6-diaminopimelate ligase (EC 6.3.2.13). Genes: murE (BJI46_06000, A0A1E7QYZ3)
  UDP-N-acetyl-alpha-D-muramoyl-L-alanyl-D-glutamate + meso-2,6-diaminopimelate + ATP = UDP-N-acetyl-alpha-D-muramoyl-L-alanyl-gamma-D-glutamyl-meso-2,6-diaminopimelate + ADP + phosphate + H(+) [RHEA:23676]
Member: peptidoglycan glycosyltransferase (EC 2.4.99.28). Genes: ftsW (BJI46_06830, A0A1E7QWN9), BJI46_04875 (A0A1E7R176), mtgA (BJI46_03105, A0A1E7R9B2), BJI46_08635 (A0A1E7RE21), mrdB (BJI46_08210, A0A1E7REE9)
  [GlcNAc-(1->4)-Mur2Ac(oyl-L-Ala-gamma-D-Glu-L-Lys-D-Ala-D-Ala)](n)-di-trans,octa-cis-undecaprenyl diphosphate + beta-D-GlcNAc-(1->4)-Mur2Ac(oyl-L-Ala-gamma-D-Glu-L-Lys-D-Ala-D-Ala)-di-trans,octa-cis-undecaprenyl diphosphate = [GlcNAc-(1->4)-Mur2Ac(oyl-L-Ala-gamma-D-Glu-L-Lys-D-Ala-D-Ala)](n+1)-di-trans,octa-cis-undecaprenyl diphosphate + di-trans,octa-cis-undecaprenyl diphosphate + H(+) [RHEA:23708]
Member: UDP-N-acetylmuramoyl-tripeptide--D-alanyl-D-alanine ligase (EC 6.3.2.10). Genes: murF (BJI46_06005, A0A1E7QZ57)
  D-alanyl-D-alanine + UDP-N-acetyl-alpha-D-muramoyl-L-alanyl-gamma-D-glutamyl-meso-2,6-diaminopimelate + ATP = UDP-N-acetyl-alpha-D-muramoyl-L-alanyl-gamma-D-glutamyl-meso-2,6-diaminopimeloyl-D-alanyl-D-alanine + ADP + phosphate + H(+) [RHEA:28374]
Member: phospho-N-acetylmuramoyl-pentapeptide-transferase (EC 2.7.8.13). Genes: mraY (BJI46_06010, A0A1E7QZ07)
  UDP-N-acetyl-alpha-D-muramoyl-L-alanyl-gamma-D-glutamyl-meso-2,6-diaminopimeloyl-D-alanyl-D-alanine + di-trans,octa-cis-undecaprenyl phosphate = di-trans,octa-cis-undecaprenyl diphospho-N-acetyl-alpha-D-muramoyl-L-alanyl-D-glutamyl-meso-2,6-diaminopimeloyl-D-alanyl-D-alanine + UMP [RHEA:28386]
Member: undecaprenyldiphospho-muramoylpentapeptide beta-N-acetylglucosaminyltransferase (EC 2.4.1.227). Genes: murG (BJI46_06970, A0A1E7QWK5)
  di-trans,octa-cis-undecaprenyl diphospho-N-acetyl-alpha-D-muramoyl-L-alanyl-D-glutamyl-meso-2,6-diaminopimeloyl-D-alanyl-D-alanine + UDP-N-acetyl-alpha-D-glucosamine = di-trans,octa-cis-undecaprenyl diphospho-[N-acetyl-alpha-D-glucosaminyl-(1->4)]-N-acetyl-alpha-D-muramoyl-L-alanyl-D-glutamyl-meso-2,6-diaminopimeloyl-D-alanyl-D-alanine + UDP + H(+) [RHEA:31227]
Other members. Genes: ftsI (BJI46_05995, A0A1E7QZ10), BJI46_04010 (A0A1E7R344), murJ (BJI46_03795, A0A1E7R597), BJI46_13125 (A0A1E7R767), BJI46_02800 (A0A1E7R921), mrdA (BJI46_08830, A0A1E7REB9)
